DTTP biosynthesis in Rathayibacter tanaceti

Class: Pyrimidine metabolism. Proteins placed by automatic annotation (unreviewed entries).

Member: thymidylate synthase (FAD) (EC 2.1.1.148). Genes: thyX (ACH61_00255, A0A166IMK2)
  dUMP + (6R)-5,10-methylene-5,6,7,8-tetrahydrofolate + NADPH + H(+) = dTMP + (6S)-5,6,7,8-tetrahydrofolate + NADP(+) [RHEA:29043]
